Glycine, serine, alanine, and threonine metabolism in Arenimonas oryziterrae DSM 21050 YC6267
Subsystem of EMBL GEMs Arenimonas oryziterrae DSM 21050 YC6267, a genome-scale metabolic model of Arenimonas oryziterrae DSM 21050 YC6267. It holds 3 reactions and 3 genes.
The model file names no subsystems; reactions are grouped by the subsystem or pathway that their identifiers have in BiGG, VMH, KEGG or MetaCyc, so a group may be only a fragment of its pathway.

1. Glycine C acetyltransferase  irreversible (GLYATi), EC 2.3.1.37
   L-2-Amino-3-oxobutanoate + CoA => Acetyl-CoA + Glycine  (cytosol)
   Genes: WP_022968132.1

2. L-allo-Threonine Aldolase (THRA2i), EC 4.1.2.5
   L-Allo-threonine => Acetaldehyde + Glycine  (cytosol)
   Genes: WP_022969442.1 or WP_022970132.1

3. Threonine aldolase (THRAi), EC 4.1.2.5
   L-Threonine => Acetaldehyde + Glycine  (cytosol)
   Genes: WP_022969442.1 or WP_022970132.1

Genes: WP_022968132.1, WP_022969442.1, WP_022970132.1